# Phenylalanine metabolism - Hymenobacter taeanensis
KEGG pathway hts00360
Organism: Hymenobacter taeanensis (Prokaryotes > Bacteria > Bacteroidota > Hymenobacter)
Projected from a reference pathway through KEGG orthologs, so not all of it need apply to this organism.
Class: Metabolism > Amino acid metabolism

## Phenylacetate degradation, phenylaxetate => acetyl-CoA/succinyl-CoA (module M00878, partly present)
Step 1: Phenylacetic acid => Phenylacetyl-CoA. ATP + Phenylacetic acid + CoA <=> AMP + Diphosphate + Phenylacetyl-CoA (R02539, EC 6.2.1.30). Catalysed by phenylacetate-CoA ligase: HMJ29_14700.
Step 2: Phenylacetyl-CoA => 2-(1,2-Epoxy-1,2-dihydrophenyl)acetyl-CoA. Phenylacetyl-CoA + Oxygen + NADPH + H+ <=> 2-(1,2-Epoxy-1,2-dihydrophenyl)acetyl-CoA + H2O + NADP+ (R09838, EC 1.14.13.149). Catalysed by ring-1,2-phenylacetyl-CoA epoxidase subunit PaaA: paaA (HMJ29_14685); ring-1,2-phenylacetyl-CoA epoxidase subunit PaaB: paaB (HMJ29_14680); ring-1,2-phenylacetyl-CoA epoxidase subunit PaaC: paaC (HMJ29_14675); ring-1,2-phenylacetyl-CoA epoxidase subunit PaaD: paaJ (HMJ29_14670); ring-1,2-phenylacetyl-CoA epoxidase subunit PaaE: HMJ29_01380, paaK (HMJ29_14690), HMJ29_20225.
Step 3: 2-(1,2-Epoxy-1,2-dihydrophenyl)acetyl-CoA <=> 2-Oxepin-2(3H)-ylideneacetyl-CoA (R09837, EC 5.3.3.18). Catalysed by 2-(1,2-epoxy-1,2-dihydrophenyl)acetyl-CoA isomerase: HMJ29_14665.
Step 4: 2-Oxepin-2(3H)-ylideneacetyl-CoA => 3-Oxo-5,6-dehydrosuberyl-CoA semialdehyde. 2-Oxepin-2(3H)-ylideneacetyl-CoA + H2O <=> 3-Oxo-5,6-dehydrosuberyl-CoA semialdehyde (R09836, EC 3.3.2.12). Catalysed by oxepin-CoA hydrolase / 3-oxo-5,6-dehydrosuberyl-CoA semialdehyde dehydrogenase: paaZ (HMJ29_14640).
Step 5: 3-Oxo-5,6-dehydrosuberyl-CoA semialdehyde => 3-Oxo-5,6-dehydrosuberyl-CoA. 3-Oxo-5,6-dehydrosuberyl-CoA semialdehyde + NADP+ + H2O <=> 3-Oxo-5,6-dehydrosuberyl-CoA + NADPH + H+ (R09820, EC 1.2.1.91). Catalysed by oxepin-CoA hydrolase / 3-oxo-5,6-dehydrosuberyl-CoA semialdehyde dehydrogenase: paaZ.
Step 6: 3-Oxo-5,6-dehydrosuberyl-CoA => 5-Carboxy-2-pentenoyl-CoA. 3-Oxo-5,6-dehydrosuberyl-CoA + CoA <=> 5-Carboxy-2-pentenoyl-CoA + Acetyl-CoA (R09839, EC 2.3.1.223). Catalysed by 2-(1,2-epoxy-1,2-dihydrophenyl)acetyl-CoA isomerase: HMJ29_14665.
Step 7: 5-Carboxy-2-pentenoyl-CoA => (3S)-3-Hydroxyadipyl-CoA. Reaction R06942. No gene is listed for this step.
Step 8: (3S)-3-Hydroxyadipyl-CoA => 3-Oxoadipyl-CoA. (3S)-3-Hydroxyadipyl-CoA + NAD+ <=> 3-Oxoadipyl-CoA + NADH + H+ (R06941, EC 1.1.1.157). Catalysed by 3-hydroxybutyryl-CoA dehydrogenase: HMJ29_07750, HMJ29_14660, HMJ29_17185.
Step 9: 3-Oxoadipyl-CoA => Succinyl-CoA. Reaction R00829. No gene is listed for this step.

## Further reactions
* Phenylacetyl-CoA => Phenylacetic acid. Phenylacetyl-CoA + H2O <=> Phenylacetic acid + CoA (R09840, EC 3.1.2.-). Catalysed by acyl-CoA thioesterase: paaI (HMJ29_14655).
* Phenylpyruvate <=> L-Phenylalanine. L-Phenylalanine + 2-Oxoglutarate <=> Phenylpyruvate + L-Glutamate (R00694, EC 2.6.1.1, 2.6.1.9). Catalysed by aspartate aminotransferase: HMJ29_00150, HMJ29_10610, HMJ29_12580, HMJ29_16620; histidinol-phosphate aminotransferase: hisC (HMJ29_17585).
* Phenylpyruvate => 2-Hydroxyphenylacetate. Phenylpyruvate + Oxygen <=> 2-Hydroxyphenylacetate + CO2 (R01372, EC 1.13.11.27). Catalysed by 4-hydroxyphenylpyruvate dioxygenase: hppD (HMJ29_00085).
* 2-Phenylacetamide => Phenylacetic acid. 2-Phenylacetamide + H2O <=> Phenylacetic acid + Ammonia (R02540, EC 3.5.1.4). Catalysed by amidase: HMJ29_00365.
* L-Phenylalanine => L-Tyrosine. Tetrahydrobiopterin + L-Phenylalanine + Oxygen <=> Dihydrobiopterin + L-Tyrosine + H2O (R01795, EC 1.14.16.1). Catalysed by phenylalanine-4-hydroxylase: HMJ29_14910.
